Purine nucleoside salvage in Flavobacterium endophyticum

Class: Purine metabolism. Proteins placed by automatic annotation (unreviewed entries).

Other members. Genes: CLV94_0601 (A0A495MHW0)
